D-Glutamine and D-glutamate metabolism in Streptococcus vaginalis
Subsystem of 2748301.3 (emmamglass/ProbioticsAndWomensHealth), a genome-scale metabolic model of Streptococcus vaginalis. It holds 3 reactions and 4 genes.
The model file names no subsystems; reactions are grouped by the subsystem or pathway that their identifiers have in BiGG, VMH, KEGG or MetaCyc, so a group may be only a fragment of its pathway.
Gene identifiers with a prefix, such as sanc:SANR_1567, appear to be sequence matches in KEGG and can belong to other species.

1. Glutamate Racemase (rxn00193_c), EC 5.1.1.3
   L-Glutamate ⇌ D-Glutamate  (cytosol)
   Genes: sanc:SANR_1567

2. UDP-N-acetylmuramoyl-L-alanine:D-glutamate ligase(ADP-forming) (rxn02008_c), EC 6.3.2.9
   UDP-N-acetylmuramoyl-L-alanine + ATP + D-Glutamate → UDP-N-acetylmuramoyl-L-alanyl-D-glutamate + ADP + Phosphate + H+  (cytosol)
   Genes: sang:SAIN_0439

3. UDP-N-acetylmuramate:L-alanine ligase (ADP-forming) (rxn02286_c), EC 6.3.2.8
   ATP + L-Alanine + UDP-MurNAc → UDP-N-acetylmuramoyl-L-alanine + ADP + Phosphate + H+  (cytosol)
   Genes: sang:SAIN_1358 or metz:METMT2_0819